Pathway: Virion - Human immunodeficiency virus - Chiloscyllium punctatum (brownbanded bambooshark)
KEGG pathway cpun03260
Organism: Chiloscyllium punctatum (brownbanded bambooshark) (Eukaryotes > Animals > other Vertebrates > Cartilaginous fishes)
The steps and any description are KEGG's general ones. This genome's genes are matched to them by orthology.
Class: Genetic Information Processing > Information processing in viruses

## Genes
* 140482356: C-X-C chemokine receptor type 4-like [K04189]
* 140492310: uncharacterized protein [K06454]
* 140467901: uncharacterized protein isoform X1 [K06563]
* 140467904: CD209 antigen-like protein C [K06563]
* 140467906: uncharacterized protein [K06563]
